aerobic respiration III (alternative oxidase pathway)

Organism: Zostera marina
Source: ZmarinaCyc enzyme list, placed on PMN pathways by enzyme name (computationally predicted pathway/genome database)

Reaction steps:
1. 5 H+ [in] + NADH [in] + a ubiquinone <=> 4 H+ [out] + NAD+ [in] + a ubiquinol (EC 7.1.1.2; NADH-DEHYDROG-A-RXN; location: inner membrane (sensu Gram-negative Bacteria))
   enzyme: NADH:ubiquinone oxidoreductase (H+-transporting), encoded by Zosma1407g00030, Zosma03g07800, Zosma1469g00100, Zosma02g03070, Zosma01g08140, Zosma02g03940, Zosma01g31200, Zosma03g17730, Zosma03g19530, Zosma02g07070, Zosma04g03310, Zosma05g24570, Zosma05g24590, Zosma05g27365, Zosma04g05860, Zosma04g05930, Zosma05g28590, Zosma05g32530, Zosma06g00260, Zosma360g00010, Zosma360g00070, Zosma360g00090, Zosma360g00100, Zosma360g00110, Zosma360g00150, Zosma360g00160, Zosma360g00200, Zosma372g00060, Zosma372g00070, Zosma372g00100, Zosma372g00110, Zosma04g16500, Zosma52g00020, Zosma52g00060, Zosma52g00100, Zosma52g00110, Zosma52g00120, Zosma52g00140, Zosma52g00280, Zosma52g00310, Zosma52g00320, Zosma52g00530, Zosma52g00540, Zosma70g00130, Zosma01g01210, Zosma838g00050, Zosma838g00070, Zosma838g00080, Zosma838g00090, Zosma838g00130, Zosma838g00230, Zosma848g00030, Zosma848g00130, Zosma06g19230, Zosma848g00160, Zosma848g00170, Zosma03g35390, Zosma01g02090, Zosma03g35810, Zosma02g23990, Zosma04g23490, Zosma02g25380, Zosma06g28560, Zosma04g25660, Zosma01g26200, Zosma05g01210, Zosma07g02600, Zosma03g04550
   enzyme: NADH:ubiquinone oxidoreductase, encoded by Zosma03g17150, Zosma03g22910, Zosma03g24910, Zosma05g27240, Zosma02g21650, Zosma06g20690
2. 2 ubiquinol + dioxygen [in] => 2 ubiquinone + 2 H2O [in] (EC 1.10.3.11; RXN-6883)
   enzyme: ubiquinol:oxygen oxidoreductase, encoded by Zosma03g37090, Zosma02g02360, Zosma02g02370, Zosma02g02380
3. a ubiquinone + succinate [in] => a ubiquinol + fumarate [in] (EC 1.3.5.1; SUCCINATE-DEHYDROGENASE-UBIQUINONE-RXN; location: inner membrane (sensu Gram-negative Bacteria))
   no enzyme is linked to this step in the database

Genes (78): Zosma1407g00030, Zosma03g07800, Zosma1469g00100, Zosma02g03070, Zosma01g08140, Zosma02g03940, Zosma01g31200, Zosma03g17150, Zosma03g17730, Zosma03g19530, Zosma02g07070, Zosma04g03310, Zosma03g22910, Zosma05g24570, Zosma05g24590, Zosma03g24910, Zosma05g27240, Zosma05g27365, Zosma04g05860, Zosma04g05930, Zosma05g28590, Zosma05g32530, Zosma06g00260, Zosma360g00010, Zosma360g00070, Zosma360g00090, Zosma360g00100, Zosma360g00110, Zosma360g00150, Zosma360g00160, Zosma360g00200, Zosma372g00060, Zosma372g00070, Zosma372g00100, Zosma372g00110, Zosma04g16500, Zosma52g00020, Zosma52g00060, Zosma52g00100, Zosma52g00110, Zosma52g00120, Zosma52g00140, Zosma52g00280, Zosma52g00310, Zosma52g00320, Zosma52g00530, Zosma52g00540, Zosma70g00130, Zosma02g21650, Zosma01g01210, Zosma838g00050, Zosma838g00070, Zosma838g00080, Zosma838g00090, Zosma838g00130, Zosma838g00230, Zosma848g00030, Zosma848g00130, Zosma06g19230, Zosma848g00160, Zosma848g00170, Zosma06g20690, Zosma03g35390, Zosma01g02090, Zosma03g35810, Zosma02g23990, Zosma04g23490, Zosma02g25380, Zosma06g28560, Zosma04g25660, Zosma01g26200, Zosma05g01210, Zosma07g02600, Zosma03g04550, Zosma03g37090, Zosma02g02360, Zosma02g02370, Zosma02g02380

Identifier: PWY-4302
Synonyms: aerobic respiration -- electron donor III; alternative oxidase pathway
Pathway class: Aerobic Respiration; Electron Transfer Chains
Evidence in the reference record: computational

Summary (from the reference record of this pathway):
The alternative terminal oxidase pathway is found in the mitochondrial respiratory chain of plants (also known as the electron transport chain, or ETC), as well as some fungi and protists [PMID 9349280, 9426242, 12228600, 10981696, 11405094], but is absent from animal mitochondria. Unlike the cytochrome respiratory pathway (see aerobic respiration I (cytochrome c)), the alternative pathway is not coupled to synthesis of ATP and is not inhibited by cyanide. It is however inhibited by substituted hydroxamic acids such as salicylhydroxamic acid (SHAM) and n-propyl-gallate. Alternative oxidase (AOX) activity was first described as oxygen consumption in the presence of cyanide from the study of lily pollen and was later found in high levels in the thermogenic inflorescences of the unusual group of plants belonging to the family Araceae. In this family AOX allows rapid, uncoupled respiration, leading to a characteristic heating of the inflorescence. This process, also known as thermogenesis, uses the heat produced during flowering to volatize a compound that attracts pollinating insects. In other, more typical plant species, AOX activity has been proposed to be involved in response to oxidative stress. There, AOX would be used to minimize the formation of reactive oxygen species by preventing the overreduction of the ETC. The pathway has drawn special interest as a target for anti-parasite therapeutics since it was shown to play a key role in the respiration of the trypanosome, better known as the causative agent of African sleeping sickness [PMID 7581322]. The alternative pathway branches from the cytochrome pathway in the inner mitochondrial membrane at the ubiquinone pool and passes electrons to a single terminal oxidase, the alternative oxidase. This protein reduces molecular oxygen to water in a single four-electron transfer step. The electron transport through the alternative oxidase from ubiquinone to water does not contribute to the transmembrane potential and wastes two of the three coupling sites that are part of the cytochrome pathway. Some energy production is nevertheless achieved through the phosphorylating potential of NADH dehydrogenase (complex I) [PMID 15012279]. Note: The existence of this pathway in poplar has been computationally predicted. A preliminary review by a curator, based on various criteria, indicates that the pathway might be relevant in poplar. Nevertheless, the existence of this pathway in poplar has not been experimentally verified. For more information on the pathway please refer to the corresponding PlantCyc pathway linked to this page.
